Organism: Salinivibrio kushneri AL184, genome GCF_005280275.1 (Gammaproteobacteria); 12 of 21 orthologous groups of one pathway present.

- SUI1, Translation initiation factor 1 (eIF-1/SUI1) (COG0023): FCN78_RS13450 (WP_069362988.1, 107 aa)
- TufA, Translation elongation factor EF-Tu, a GTPase (COG0050): FCN78_RS01425 (WP_137317893.1, 394 aa), FCN78_RS12305 (WP_137317907.1, 394 aa)
- Pth, Peptidyl-tRNA hydrolase (COG0193; EC 3.1.1.29): FCN78_RS15830 (WP_046073696.1, 196 aa)
- PrfA, Protein chain release factor RF1 (COG0216): FCN78_RS03950 (WP_069361082.1, 362 aa)
- Efp, Translation elongation factor P (EF-P)/translation initiation factor 5A (eIF-5A) (COG0231): FCN78_RS11895 (WP_069361567.1, 188 aa)
- Tsf, Translation elongation factor EF-Ts (COG0264): FCN78_RS03255 (WP_077659564.1, 280 aa)
- InfC, Translation initiation factor IF-3 (COG0290): FCN78_RS06455 (WP_077459463.1, 181 aa)
- InfA, Translation initiation factor IF-1 (COG0361): FCN78_RS04875 (WP_021022425.1, 72 aa)
- FusA, Translation elongation factor EF-G, a GTPase (COG0480): FCN78_RS01420 (WP_077522060.1, 698 aa)
- InfB, Translation initiation factor IF-2, a GTPase (COG0532): FCN78_RS10705 (WP_077458689.1, 905 aa)
- PrfB, Protein chain release factor PrfB (COG1186): FCN78_RS10920 (WP_100298016.1, 365 aa), FCN78_RS14310 (WP_077658969.1, 137 aa)
- PrfC, Peptide chain release factor RF-3 (COG4108): FCN78_RS10540 (WP_069362767.1, 529 aa)
Not found in this genome: SUI2 (COG1093), GCD2 (COG1184), eRF1 (COG1503), GCD7 (COG1601), TIF6 (COG1976), EFB1 (COG2092), SelB (COG3276), TEF1 (COG5256), GCD11 (COG5257)

Pathway or system: Translation factors.
